L-valine biosynthesis in Erysiphe pulchra

Class: Amino-acid biosynthesis. Proteins placed by automatic annotation (unreviewed entries).

Sub-pathway: L-valine from pyruvate
Step 1 of 4: acetolactate synthase (EC 2.2.1.6). Genes: EPUL_003379 (A0A2S4PRK1)
  2 pyruvate + H(+) = (2S)-2-acetolactate + CO2 [RHEA:25249]
Step 3 of 4: dihydroxy-acid dehydratase (EC 4.2.1.9). Genes: EPUL_004215 (A0A2S4PNA7)
  (2R,3R)-2,3-dihydroxy-3-methylpentanoate = (S)-3-methyl-2-oxopentanoate + H2O [RHEA:27694]
  (2R)-2,3-dihydroxy-3-methylbutanoate = 3-methyl-2-oxobutanoate + H2O [RHEA:24809]

Not placed at a step:
Other members. Genes: EPUL_006170 (A0A2S4PJI9), EPUL_005286 (A0A2S4PP76)
